# Hippo signaling pathway - multiple species - Bufo gargarizans (Asiatic toad)
KEGG pathway bgar04392
Organism: Bufo gargarizans (Asiatic toad) (Eukaryotes > Animals > Amphibians > Anura)
Derived from the reference map by orthology, which does not show that the pathway is active here.
Class: Environmental Information Processing > Signal transduction

Interactions and regulation (reference wiring, genes placed by orthology)
Key: -> activation, -| inhibition, => induced expression, =| repressed expression, --- binding, -+- dissociation, ..> indirect effect, -/- lost interaction, ... state change.
DCHS1/DCHS2 -> the complex of NF2/122932689 [NF2] + FRMD6 (indirect effect)
RASSF1 -> STK3
STK3 -> LATS2/LATS1; MOB1B/122927453 [MOB1] (phosphorylation)
LATS2/LATS1 -| YAP1/WWTR1 (phosphorylation)
RASSF6 -| STK3
FAT4 -> the complex of NF2/122932689 [NF2] + FRMD6 (indirect effect)
CSNK1E -> the complex of NF2/122932689 [NF2] + FRMD6 (indirect effect)
RASSF2 -| STK3
LATS2/LATS1 -| YAP1 (phosphorylation)
WTIP -| SAV1; LATS2/LATS1
YAP1/WWTR1 --- TEAD1/TEAD2
DCHS1/DCHS2 -> NF2/122932689 [NF2] (indirect effect)
FAT4 -> NF2/122932689 [NF2] (indirect effect)
CSNK1E -> NF2/122932689 [NF2] (indirect effect)
YAP1 --- TEAD1/TEAD2
LATS2/LATS1 -| YAP1
PAK1 -> TEAD1/TEAD2 (indirect effect)

Genes
PAK1 (122931346): serine/threonine-protein kinase PAK 1 [K04409; EC 2.7.11.1]
STK3 (122938792): serine/threonine kinase 3 [K04412]
122927453: MOB kinase activator 1 [K06685]
MOB1B (122944847): MOB kinase activator 1 [K06685]
LATS2 (122930953): serine/threonine-protein kinase LATS2 [K08791; EC 2.7.11.1]
LATS1 (122934521): serine/threonine-protein kinase LATS1 isoform X1 [K08791; EC 2.7.11.1]
CSNK1E (122943305): casein kinase I [K08960; EC 2.7.11.1]
TEAD1 (122920880): transcriptional enhancer factor TEF-1 isoform X1 [K09448]
TEAD2 (122928629): transcriptional enhancer factor TEF-4 isoform X1 [K09448]
RASSF1 (122922608): Ras association domain-containing protein 1 [K09850]
RASSF2 (122927430): Ras association domain-containing protein 2/4 [K09851]
RASSF6 (122944522): Ras association domain-containing protein 6 [K09854]
DCHS1 (122933334): protocadherin-16/23 [K16507]
DCHS2 (122942588): protocadherin-16/23 [K16507]
FAT4 (122944043): protocadherin Fat 4 [K16669]
WTIP (122921100): LIM domain-containing protein [K16682]
NF2 (122924316): merlin [K16684]
122932689: merlin [K16684]
SAV1 (122921479): scaffold protein salvador [K16686]
YAP1 (122930570): transcriptional coactivator YAP1 [K16687]
WWTR1 (122933692): WW domain-containing transcription regulator protein 1 [K16820]
FRMD6 (122921983): FERM domain-containing protein 6 [K16822]
